Pathway: Ribosome - Listeria monocytogenes L312 (serotype 4b)
KEGG pathway lmol03010
Organism: Listeria monocytogenes L312 (serotype 4b) (Prokaryotes > Bacteria > Bacilli > Listeria)
Derived from the reference map by orthology, which does not show that the pathway is active here.
Class: Genetic Information Processing > Translation

Genes:
- LMOL312_rRNA01: 16S ribosomal RNA [K01977]
- LMOL312_rRNA04: 16S ribosomal RNA [K01977]
- LMOL312_rRNA09: 16S ribosomal RNA [K01977]
- LMOL312_rRNA12: 16S ribosomal RNA [K01977]
- LMOL312_rRNA15: 16S ribosomal RNA [K01977]
- LMOL312_rRNA18: 16S ribosomal RNA [K01977]
- LMOL312_rRNA02: 23S ribosomal RNA [K01980]
- LMOL312_rRNA05: 23S ribosomal RNA [K01980]
- LMOL312_rRNA08: 23S ribosomal RNA [K01980]
- LMOL312_rRNA11: 23S ribosomal RNA [K01980]
- LMOL312_rRNA14: 23S ribosomal RNA [K01980]
- LMOL312_rRNA17: 23S ribosomal RNA [K01980]
- LMOL312_rRNA03: 5S ribosomal RNA [K01985]
- LMOL312_rRNA06: 5S ribosomal RNA [K01985]
- LMOL312_rRNA07: 5S ribosomal RNA [K01985]
- LMOL312_rRNA10: 5S ribosomal RNA [K01985]
- LMOL312_rRNA13: 5S ribosomal RNA [K01985]
- LMOL312_rRNA16: 5S ribosomal RNA [K01985]
- rpsA (LMOL312_1948): ribosomal protein S1 [K02945]
- rpsB (LMOL312_1661): ribosomal protein S2 [K02967]
- rpsC (LMOL312_2586): ribosomal protein S3 [K02982]
- rpsD (LMOL312_1596): ribosomal protein S4 [K02986]
- rpsE (LMOL312_2575): ribosomal protein S5 [K02988]
- rpsF (LMOL312_0052): ribosomal protein S6 [K02990]
- rpsG (LMOL312_2620): ribosomal protein S7 [K02992]
- rpsH (LMOL312_2578): ribosomal protein S8 [K02994]
- rpsI (LMOL312_2556): ribosomal protein S9 [K02996]
- rpsJ (LMOL312_2593): ribosomal protein S10 [K02946]
- rpsK (LMOL312_2567): ribosomal protein S11 [K02948]
- rpsL (LMOL312_2621): ribosomal protein S12 [K02950]
- rpsM (LMOL312_2568): ribosomal protein S13 [K02952]
- rpsN-1 (LMOL312_1892): ribosomal protein S14 [K02954]
- rpsN-2 (LMOL312_2579): ribosomal protein S14 [K02954]
- rpsO (LMOL312_1326): ribosomal protein S15 [K02956]
- rpsP (LMOL312_1805): ribosomal protein S16 [K02959]
- rpsQ (LMOL312_2583): ribosomal protein S17 [K02961]
- rpsR (LMOL312_0054): ribosomal protein S18 [K02963]
- rpsS (LMOL312_2588): ribosomal protein S19 [K02965]
- rpsT (LMOL312_1478): ribosomal protein S20 [K02968]
- rpsU (LMOL312_1467): ribosomal protein S21 [K02970]
- rplA (LMOL312_0246): ribosomal protein L1 [K02863]
- rplB (LMOL312_2589): ribosomal protein L2 [K02886]
- rplC (LMOL312_2592): ribosomal protein L3 [K02906]
- rplD (LMOL312_2591): ribosomal protein L4 [K02926]
- rplE (LMOL312_2580): ribosomal protein L5 [K02931]
- rplF (LMOL312_2577): ribosomal protein L6 [K02933]
- rplI (LMOL312_0061): ribosomal protein L9 [K02939]
- rplJ (LMOL312_0247): ribosomal protein L10 [K02864]
- rplK (LMOL312_0245): ribosomal protein L11 [K02867]
- rplL (LMOL312_0248): ribosomal protein L7/L12 [K02935]
- rplM (LMOL312_2557): ribosomal protein L13 [K02871]
- rplN (LMOL312_2582): ribosomal protein L14 [K02874]
- rplO (LMOL312_2573): ribosomal protein L15 [K02876]
- rplP (LMOL312_2585): ribosomal protein L16 [K02878]
- rplQ (LMOL312_2565): ribosomal protein L17 [K02879]
- rplR (LMOL312_2576): ribosomal protein L18 [K02881]
- rplS (LMOL312_1795): ribosomal protein L19 [K02884]
- rplT (LMOL312_1790): ribosomal protein L20 [K02887]
- rplU (LMOL312_1540): ribosomal protein L21 [K02888]
- rplV (LMOL312_2587): ribosomal protein L22 [K02890]
- rplW (LMOL312_2590): ribosomal protein L23 [K02892]
- rplX (LMOL312_2581): ribosomal protein L24 [K02895]
- ctc (LMOL312_0208): ribosomal 5S rRNA E-loop binding protein Ctc/L25/TL5 [K02897]
- rpmA (LMOL312_1538): ribosomal protein L27 [K02899]
- rpmB (LMOL312_1825): ribosomal protein L28 [K02902]
- rpmC (LMOL312_2584): ribosomal protein L29 [K02904]
- rpmD (LMOL312_2574): ribosomal protein L30 [K02907]
- rpmE (LMOL312_2508): ribosomal protein L31 [K02909]
- rpmF-1 (LMOL312_0491): ribosomal protein L32 [K02911]
- rpmF-2 (LMOL312_2060): ribosomal protein L32p [K02911]
- rpmG (LMOL312_1331): ribosomal protein L33 [K02913]
- rpmH (LMOL312_2820): ribosomal protein L34 [K02914]
- rpmI (LMOL312_1791): ribosomal protein L35 [K02916]
- rpmJ (LMOL312_2569): ribosomal protein L36 [K02919]
